5-methoxycarbonylmethyl-2-thiouridine-tRNA biosynthesis in Leishmania orientalis

Class: tRNA modification. Proteins placed by automatic annotation (unreviewed entries).

Member: tRNA carboxymethyluridine synthase (EC 2.3.1.311). Genes: LSCM4_04786 (A0A836KUD7), LSCM4_05556 (A0A836KY72)
  uridine(34) in tRNA + acetyl-CoA + S-adenosyl-L-methionine + H2O = 5-(carboxymethyl)uridine(34) in tRNA + 5'-deoxyadenosine + L-methionine + CoA + 2 H(+) [RHEA:61020]
Other members. Genes: LSCM4_01013 (A0A836GHU9), LSCM4_04243 (A0A836HDA5), LSCM4_00653 (A0A836KBY1)
